One subsystem of AGORA2 Brachyspira aalborgi PC4597II, a genome-scale metabolic model of Brachyspira aalborgi PC4597II, version 2.01: 12 reactions and 19 genes.

- N-acetyl-D-glucosamine <=> N-acetyl-D-mannosamine in the cytosol. N-Acetylglucosamine 2-Epimerase (EC 5.1.3.8), encoded by Brachyspira_aalborgi_PC4597II__.RAST.CDS.1946.
- N-acetyl-D-mannosamine + H2O + Phosphoenolpyruvate => N-acetylneuraminate + phosphate in the cytosol. N-acetylneuraminate synthase (EC 2.5.1.56, 4.1.3.19), encoded by Brachyspira_aalborgi_PC4597II__.RAST.CDS.1635.
- N-acetylneuraminate => N-acetyl-D-mannosamine + Pyruvate in the cytosol. N-Acetylneuraminate lyase (EC 4.1.3.3), encoded by Brachyspira_aalborgi_PC4597II__.RAST.CDS.537.
- N-acetyl-D-mannosamine 6-phosphate(2-) <=> N-acetyl-D-glucosamine 6-phosphate(2-) in the cytosol. N-acetylmannosamine 6-phosphate epimerase (EC 5.1.3.9), encoded by Brachyspira_aalborgi_PC4597II__.RAST.CDS.2356.
- N-acetyl-D-glucosamine 6-phosphate(2-) + H2O => Acetate + D-Glucosamine 6-phosphate in the cytosol. N-Acetylglucosamine-6-Phosphate Deacetylase (EC 3.5.1.25), encoded by Brachyspira_aalborgi_PC4597II__.RAST.CDS.278.
- D-Glucosamine 6-phosphate + H2O => D-Fructose 6-phosphate + Ammonium in the cytosol. Glucosamine-6-Phosphate Deaminase (EC 3.5.99.6), encoded by Brachyspira_aalborgi_PC4597II__.RAST.CDS.784.
- D-Fructose 6-phosphate + L-glutamine => D-Glucosamine 6-phosphate + L-glutamate in the cytosol. Glutamine-Fructose-6-Phosphate Transaminase (EC 2.6.1.16), encoded by Brachyspira_aalborgi_PC4597II__.RAST.CDS.69.
- N-Acetyl-D-glucosamine 1-phosphate + H+ + UTP => Diphosphate + UDP-N-acetyl-alpha-D-glucosamine(2-) in the cytosol. UDP-N-Acetylglucosamine Diphosphorylase (EC 2.7.7.23), encoded by Brachyspira_aalborgi_PC4597II__.RAST.CDS.2452 and Brachyspira_aalborgi_PC4597II__.RAST.CDS.2452.
- UDP-N-acetyl-alpha-D-glucosamine(2-) <=> UDP-N-acetyl-D-galactosamine(2-) in the cytosol. UDP-N-Acetylglucosamine 4-Epimerase (EC 5.1.3.7), encoded by Brachyspira_aalborgi_PC4597II__.RAST.CDS.1814 or Brachyspira_aalborgi_PC4597II__.RAST.CDS.1995 or Brachyspira_aalborgi_PC4597II__.RAST.CDS.1996 or Brachyspira_aalborgi_PC4597II__.RAST.CDS.731 or Brachyspira_aalborgi_PC4597II__.RAST.CDS.750 or Brachyspira_aalborgi_PC4597II__.RAST.CDS.625 or Brachyspira_aalborgi_PC4597II__.RAST.CDS.2122.
- (R)-3-Hydroxytetradecanoyl-[acyl-carrier protein] + UDP-N-acetyl-alpha-D-glucosamine(2-) <=> acyl carrier protein + UDP-3-O-(3-hydroxytetradecanoyl)-N-acetylglucosamine in the cytosol. UDP-N-acetylglucosamine acyltransferase (EC 2.3.1.129), encoded by Brachyspira_aalborgi_PC4597II__.RAST.CDS.1889.
- Phosphoenolpyruvate + UDP-N-acetyl-alpha-D-glucosamine(2-) <=> phosphate + UDP-N-acetyl-3-O-(1-carboxyvinyl)-D-glucosamine in the cytosol. UDP-N-acetylglucosamine 1-carboxyvinyltransferase (EC 2.5.1.7), encoded by Brachyspira_aalborgi_PC4597II__.RAST.CDS.1236 or Brachyspira_aalborgi_PC4597II__.RAST.CDS.2381.
- UDP-D-galactose(2-) => UDP-D-galacto-1,4-furanose in the cytosol. UDPgalactopyranose mutase (EC 5.4.99.9), encoded by Brachyspira_aalborgi_PC4597II__.RAST.CDS.749.

Genes: Brachyspira_aalborgi_PC4597II__.RAST.CDS.1946, Brachyspira_aalborgi_PC4597II__.RAST.CDS.1635, Brachyspira_aalborgi_PC4597II__.RAST.CDS.537, Brachyspira_aalborgi_PC4597II__.RAST.CDS.278, Brachyspira_aalborgi_PC4597II__.RAST.CDS.2356, Brachyspira_aalborgi_PC4597II__.RAST.CDS.784, Brachyspira_aalborgi_PC4597II__.RAST.CDS.69, Brachyspira_aalborgi_PC4597II__.RAST.CDS.1814, Brachyspira_aalborgi_PC4597II__.RAST.CDS.1995, Brachyspira_aalborgi_PC4597II__.RAST.CDS.1996, Brachyspira_aalborgi_PC4597II__.RAST.CDS.731, Brachyspira_aalborgi_PC4597II__.RAST.CDS.750, Brachyspira_aalborgi_PC4597II__.RAST.CDS.625, Brachyspira_aalborgi_PC4597II__.RAST.CDS.2122, Brachyspira_aalborgi_PC4597II__.RAST.CDS.1889, Brachyspira_aalborgi_PC4597II__.RAST.CDS.1236, Brachyspira_aalborgi_PC4597II__.RAST.CDS.2381, Brachyspira_aalborgi_PC4597II__.RAST.CDS.2452, Brachyspira_aalborgi_PC4597II__.RAST.CDS.749

Subsystem: Aminosugar metabolism